MapMan bin: RNA biosynthesis > RNA polymerase II-dependent transcription > RNA polymerase-II phosphorylation/dephosphorylation > CTDK-I protein kinase complex > catalytic component CDKC-1/CTK1
Species: Ananas comosus
Database: MapMan bin assignment (PLAZA 5.0)
Identifier: 15.3.2.1.1
Parent bin: RNA biosynthesis > RNA polymerase II-dependent transcription > RNA polymerase-II phosphorylation/dephosphorylation > CTDK-I protein kinase complex

Genes assigned to this bin (1):
- LOC109706833 (cyclin-dependent kinase C-2)
